A KEGG organism pathway
Organism: Planococcus halocryophilus (Prokaryotes > Bacteria > Bacilli > Planococcus)
The steps and any description are KEGG's general ones. This genome's genes are matched to them by orthology.

Reaction sequence 1
(1) D-Glucose 1-phosphate => dTDP-glucose. dTTP + D-Glucose 1-phosphate <=> Diphosphate + dTDP-glucose (R02328, EC 2.7.7.24). Catalysed by glucose-1-phosphate thymidylyltransferase: BBI08_08590, BBI08_08860.
(2) dTDP-glucose => dTDP-4-oxo-6-deoxy-D-glucose. dTDP-glucose <=> dTDP-4-oxo-6-deoxy-D-glucose + H2O (R06513, EC 4.2.1.46). Catalysed by dTDP-glucose 4,6-dehydratase: BBI08_08585, BBI08_08845, BBI08_08955.
(3) dTDP-4-oxo-6-deoxy-D-glucose <=> dTDP-4-dehydro-beta-L-rhamnose (R06514, EC 5.1.3.13). Catalysed by dTDP-4-dehydrorhamnose 3,5-epimerase: BBI08_08855.
(4) dTDP-4-dehydro-beta-L-rhamnose => dTDP-L-rhamnose. dTDP-L-rhamnose + NADP+ <=> dTDP-4-dehydro-beta-L-rhamnose + NADPH + H+ (R02777, EC 1.1.1.133). Catalysed by dTDP-4-dehydrorhamnose reductase: BBI08_08850.

Further reactions
* D-Glucose 1-phosphate <=> D-Glucose 6-phosphate (R08639, EC 5.4.2.2). Catalysed by phosphoglucomutase: BBI08_00655.
* 1D-myo-Inositol 3-phosphate => myo-Inositol. 1D-myo-Inositol 3-phosphate + H2O <=> myo-Inositol + Orthophosphate (R01187, EC 3.1.3.25). Catalysed by myo-inositol-1(or 4)-monophosphatase: BBI08_07330.
* D-Glucose => D-Glucose 6-phosphate. ATP + D-Glucose <=> ADP + D-Glucose 6-phosphate (R00299, EC 2.7.1.2). Catalysed by glucokinase: BBI08_15640.

Compounds on the reference map, across all species
D-Glucose; D-Glucose 6-phosphate; D-Glucose 1-phosphate; myo-Inositol; Streptomycin; dTDP-4-dehydro-beta-L-rhamnose; 2,4,6/3,5-Pentahydroxycyclohexanone; dTDP-glucose; Streptidine 6-phosphate; Streptomycin 6-phosphate; 1-Amino-1-deoxy-scyllo-inositol; Dihydrostreptomycin 6-phosphate; 1-Amino-1-deoxy-scyllo-inositol 4-phosphate; 1-Guanidino-1-deoxy-scyllo-inositol 4-phosphate; 1D-1-Guanidino-3-amino-1,3-dideoxy-scyllo-inositol; dTDP-L-rhamnose; dTDP-L-dihydrostreptose; 1D-myo-Inositol 3-phosphate; 1-Guanidino-1-deoxy-scyllo-inositol; 1D-1-Guanidino-1-deoxy-3-dehydro-scyllo-inositol; O-(1->4)-alpha-L-Dihydrostreptosyl-streptidine 6-phosphate; NDP-N-methyl-L-glucosamine; N1-Amidinostreptamine 6-phosphate; dTDP-4-oxo-6-deoxy-D-glucose

This pathway is Streptomycin biosynthesis - Planococcus halocryophilus.
KEGG pathway phc00521
Class: Metabolism > Biosynthesis of other secondary metabolites

Streptomycin is an aminocyclitol-aminoglycoside antibiotic produced by Streptomyces griseus. Streptomycin consists of aminocyclitol (streptidine), 6-deoxyhexose (streptose), and N-methyl-L-glucosamine moieties, which are formed by independent biosynthetic pathways. All of the moieties are derived from D-glucose. The streptidine moiety is synthesized via myo-inositol, which is then oxidized at C-1 and transaminated to give scyllo-inosamine. After phosphorylation, the compound is transamidinated by arginine. The same procedure is repeated at the C-3 position. The streptose moiety is made from D-glucose via a dTDP-glucose pathway. The exact biosynthetic route for the N-methyl-L-glucosamine moiety is unknown, though the biosynthetic gene cluster have been proposed.

Modules complete in this genome
* dTDP-L-Rha biosynthesis, Glc-1P => dTDP-L-Rha (M00793)

Drugs
* Streptomycin (INN)

Related pathways
* Polyketide sugar unit biosynthesis
